Pathway: beta-Alanine metabolism - Amborella trichopoda
KEGG pathway atr00410
Organism: Amborella trichopoda (Eukaryotes > Plants > Basal angiosperms > Amborella family)
Projected from a reference pathway through KEGG orthologs, so not all of it need apply to this organism.
Class: Metabolism > Metabolism of other amino acids

Pyrimidine degradation, uracil => beta-alanine, thymine => 3-aminoisobutanoate (module M00046, complete in this genome):
Step 1: Uracil <=> 5,6-Dihydrouracil. 5,6-Dihydrouracil + NADP+ <=> Uracil + NADPH + H+ (R00978, EC 1.3.1.2). Catalysed by dihydropyrimidine dehydrogenase (NADP+): PYD1 (18439578).
Step 2: 5,6-Dihydrouracil <=> 3-Ureidopropionate. 5,6-Dihydrouracil + H2O <=> 3-Ureidopropionate (R02269, EC 3.5.2.2). Catalysed by dihydropyrimidinase: PYD2 (18426126).
Step 3: 3-Ureidopropionate <=> beta-Alanine. 3-Ureidopropionate + H2O <=> beta-Alanine + CO2 + Ammonia (R00905, EC 3.5.1.6). Catalysed by beta-ureidopropionase: BETA-UP (18442656).
Step 4: New starting compound: Thymine => (R)-5,6-Dihydrothymine. (R)-5,6-Dihydrothymine + NADP+ <=> Thymine + NADPH + H+ (R01415, EC 1.3.1.2). Catalysed by dihydropyrimidine dehydrogenase (NADP+): PYD1.
Step 5: (R)-5,6-Dihydrothymine => (R)-3-Ureidoisobutyrate. (R)-5,6-Dihydrothymine + H2O <=> (R)-3-Ureidoisobutyrate (R03055, EC 3.5.2.2). Catalysed by dihydropyrimidinase: PYD2.
Step 6: (R)-3-Ureidoisobutyrate => (R)-3-Amino-2-methylpropanoate. (R)-3-Ureidoisobutyrate + H2O <=> (R)-3-Amino-2-methylpropanoate + CO2 + Ammonia (R04666, EC 3.5.1.6). Catalysed by beta-ureidopropionase: BETA-UP.

Malonate semialdehyde pathway, propanoyl-CoA => acetyl-CoA (module M00013, partly present):
Step 1: Propanoyl-CoA <=> Propenoyl-CoA. Propanoyl-CoA + Oxygen <=> Propenoyl-CoA + Hydrogen peroxide (R12356, EC 1.3.3.6). Catalysed by acyl-CoA oxidase: ACX2 (18421970), 18428210, ACX4 (18433442), 18442263.
Step 2: Propenoyl-CoA <=> 3-Hydroxypropionyl-CoA. 3-Hydroxypropionyl-CoA <=> Propenoyl-CoA + H2O (R03045, EC 4.2.1.17). Catalysed by enoyl-CoA hydratase: ECHIA (18431271).
Step 3: 3-Hydroxypropionyl-CoA <=> 3-Hydroxypropanoate. 3-Hydroxypropanoate + CoA <=> 3-Hydroxypropionyl-CoA + H2O (R03158, EC 3.1.2.4). Catalysed by 3-hydroxyisobutyryl-CoA hydrolase: 18426763, 18432622, 18434236, 18437440, 18437448.
Step 4: 3-Hydroxypropanoate <=> 3-Oxopropanoate. 3-Hydroxypropanoate + NAD+ <=> 3-Oxopropanoate + NADH + H+ (R01608, EC 1.1.1.59). Catalysed by 3-hydroxyisobutyrate/3-hydroxypropionate dehydrogenase: 18427315.
Step 5: 3-Oxopropanoate => Acetyl-CoA. 3-Oxopropanoate + CoA + NAD+ <=> Acetyl-CoA + CO2 + NADH + H+ (R00705, EC 1.2.1.18, 1.2.1.27). Catalysed by malonate-semialdehyde dehydrogenase (acetylating) / methylmalonate-semialdehyde dehydrogenase: ALDH6B2 (18442605). Alternatively: 3-Oxopropanoate + CoA + NADP+ <=> Acetyl-CoA + CO2 + NADPH + H+ (R00706, EC 1.2.1.18). Catalysed by malonate-semialdehyde dehydrogenase (acetylating) / methylmalonate-semialdehyde dehydrogenase: ALDH6B2.

Further reactions:
- beta-Alanine => Pantothenate. ATP + (R)-Pantoate + beta-Alanine <=> AMP + Diphosphate + Pantothenate (R02473, EC 6.3.2.1). Catalysed by pantoate--beta-alanine ligase: PANC (18447246).
- L-Aspartate => beta-Alanine. L-Aspartate <=> beta-Alanine + CO2 (R00489, EC 4.1.1.15). Catalysed by glutamate decarboxylase: 18439280, 18439282, 18439292.
- Malonyl-CoA => Acetyl-CoA. Malonyl-CoA <=> Acetyl-CoA + CO2 (R00233, EC 4.1.1.9). Catalysed by malonyl-CoA decarboxylase: 18434990.
- Spermine => Spermidine + 3-Aminopropanal. Spermine + Oxygen + H2O <=> Spermidine + 3-Aminopropanal + Hydrogen peroxide (R09076, EC 1.5.3.16, 1.5.3.17). Catalysed by spermine oxidase: PAO5 (18448170); polyamine oxidase: 18434810, PAO1 (18440865), 18446729; polyamine oxidase: 18427217, 18437742.
- 3-Aminopropanal => beta-Alanine. 3-Aminopropanal + NAD+ + H2O <=> beta-Alanine + NADH + H+ (R00904, EC 1.2.1.3). Catalysed by aldehyde dehydrogenase (NAD+): ALDH3F1 (18424504), 18434098, ALDH3H1 (18436921); aldehyde dehydrogenase family 7 member A1: ALDH7B4 (18439499).
- Spermidine => 1,3-Diaminopropane + 4-Aminobutyraldehyde. Spermidine + Oxygen + H2O <=> 1,3-Diaminopropane + 4-Aminobutyraldehyde + Hydrogen peroxide (R01914, EC 1.5.3.14). Catalysed by polyamine oxidase: 18434810, PAO1, 18446729.
- 4-Aminobutyraldehyde => 4-Aminobutanoate. 4-Aminobutyraldehyde + NAD+ + H2O <=> 4-Aminobutanoate + NADH + H+ (R02549, EC 1.2.1.3). Catalysed by aldehyde dehydrogenase (NAD+): ALDH3F1, 18434098, ALDH3H1; aldehyde dehydrogenase family 7 member A1: ALDH7B4.
- 1,3-Diaminopropane => 3-Aminopropanal. 1,3-Diaminopropane + Oxygen + H2O <=> 3-Aminopropanal + Ammonia + Hydrogen peroxide (R03139, EC 1.4.3.21). Catalysed by primary-amine oxidase: 18435143, 18447660.
- Spermidine => 3-Aminopropanal. Spermidine + Oxygen + H2O <=> Putrescine + 3-Aminopropanal + Hydrogen peroxide (R09077, EC 1.5.3.17). Catalysed by polyamine oxidase: 18427217, 18437742.

Compounds on the reference map, across all species:
Acetyl-CoA; L-Aspartate; Malonyl-CoA; beta-Alanine; Propanoyl-CoA; Uracil; L-Histidine; 3-Oxopropanoate; Spermidine; 4-Aminobutanoate; Malonate; Carnosine; 5,6-Dihydrouracil; 4-Aminobutyraldehyde; Spermine; Propynoate; Pantothenate; Propenoyl-CoA; 1,3-Diaminopropane; 3-Hydroxypropanoate; N-Acetyl-beta-alanine; beta-Alanyl-N(pi)-methyl-L-histidine; beta-Alanyl-CoA; 3-Ureidopropionate; D-4'-Phosphopantothenate; Quinolinate; beta-Alanyl-L-arginine; beta-Alanyl-L-lysine; 3-Aminopropanal; 3-Hydroxypropionyl-CoA; beta-Nitropropanoate; 3-Aminopropiononitrile

Modules complete in this genome:
- Pyrimidine degradation, uracil => beta-alanine, thymine => 3-aminoisobutanoate (M00046)

Related pathways:
- Fatty acid biosynthesis; Pyrimidine metabolism; Alanine, aspartate and glutamate metabolism; Arginine and proline metabolism; Cyanoamino acid metabolism; Propanoate metabolism; Pantothenate and CoA biosynthesis
